Malonyl-CoA biosynthesis in Pontibacterium sinense

Class: Lipid metabolism. Proteins placed by automatic annotation (unreviewed entries).

Sub-pathway: malonyl-CoA from acetyl-CoA
Step 1 of 1: biotin carboxylase (EC 6.3.4.14). Genes: accC (IOQ59_18235, A0A8J7FCX0)
  N(6)-biotinyl-L-lysyl-[protein] + hydrogencarbonate + ATP = N(6)-carboxybiotinyl-L-lysyl-[protein] + ADP + phosphate + H(+) [RHEA:13501]
Step 1 of 1: acetyl-CoA carboxytransferase (EC 2.1.3.15). Genes: accD (IOQ59_02970, A0A8J7F6X7), accA (IOQ59_02155, A0A8J7JY56)
  N(6)-carboxybiotinyl-L-lysyl-[protein] + acetyl-CoA = N(6)-biotinyl-L-lysyl-[protein] + malonyl-CoA [RHEA:54728]
